phosphatidylcholine biosynthesis IV

Organism: Zea mays Tzi8
Source: MaizeGDB_E2P2_Tzi8 E2P2 pathway table (computationally predicted pathway/genome database)

Steps:
1. S-adenosyl-L-methionine + O-phosphoethanolamine => H+ + S-adenosyl-L-homocysteine + N-methylethanolamine phosphate (EC 2.1.1.103; 2.1.1.103-RXN)
   enzyme: phosphoethanolamine N-methyltransferase, encoded by Zm00042ab047130, Zm00042ab111860, Zm00042ab152690, Zm00042ab153860, Zm00042ab161080, Zm00042ab231270, Zm00042ab233060, Zm00042ab308050, Zm00042ab356970, Zm00042ab362030, Zm00042ab377610, Zm00042ab384560
2. S-adenosyl-L-methionine + N-methylethanolamine phosphate => H+ + N-dimethylethanolamine phosphate + S-adenosyl-L-homocysteine (EC 2.1.1.103; RXN-5642)
   no enzyme is linked to this step in the database
3. H+ + N-dimethylethanolamine phosphate + CTP => CDP-N-dimethylethanolamine + diphosphate (EC 2.7.7; RXN4FS-3)
   no enzyme is linked to this step in the database
4. CDP-N-dimethylethanolamine + a 1,2-diacyl-sn-glycerol => a phosphatidyl-N-dimethylethanolamine + CMP + H+ (EC 2.7.8; RXN4FS-4)
   no enzyme is linked to this step in the database
5. S-adenosyl-L-methionine + a phosphatidyl-N-dimethylethanolamine => a phosphatidylcholine + S-adenosyl-L-homocysteine + H+ (EC 2.1.1.71; RXN4FS-2)
   enzyme: phosphatidyl-N-methylethanolamine N-methyltransferase, encoded by Zm00042ab191820

Genes (13): Zm00042ab047130, Zm00042ab111860, Zm00042ab152690, Zm00042ab153860, Zm00042ab161080, Zm00042ab231270, Zm00042ab233060, Zm00042ab308050, Zm00042ab356970, Zm00042ab362030, Zm00042ab377610, Zm00042ab384560, Zm00042ab191820

Identifier: PWY4FS-4
Pathway class: Phosphatidylcholine Biosynthesis
Evidence in the reference record: experimental
References: PMID 7998981, 16666464, 16666397

Summary (from the reference record of this pathway):
Phosphatidylcholine is one of the major constituents of membrane phospholipids (see superpathway of phospholipid biosynthesis II (plants)). The phosphatidylcholine biosynthetic pathways vary among different organisms. There are at least four alternative routes have been reported in plants. Two additional routes were reported in animals[PMID 438165] and bacteria[PMID 10858449]. 1) The Kennedy pathway (phosphatidylcholine biosynthesis I) depends on choline kinase and on the availability of choline. 2) The second pathway (phosphatidylcholine biosynthesis II) depends on three consecutive N-methylation steps that are carried out on phospho-bases, phosphoethanolamine, phospho-N-methylethanolamine, and phospho-N-dimethylethanolamine. 3) The third pathway (phosphatidylcholine biosynthesis IV) depends on an initial N-methylation with phospho-base phosphoethanolamine, and followed by two downstream N-methylations on phosphatidyl-bases, phosphatidyl-N-methylethanolamine and phosphatidyl-N-dimethylethanolamine. In plants, phosphatidyl-N-methylethanolamine is believed to be derived from CDP-methylethanolamine, whereas in animals, it is a direct methylation product from phosphatidylethanolamine[PMID 438165]. 4) The forth pathway (depicted here) depends on two N-methylations with phospho-base phosphoethanolamine and phospho-N-methylethanolamine, followed by a downstream N-methylation on phosphatidyl-base phosphatidyl-N-dimethylethanolamine. Radio tracer experiments with crude cell extracts suggested such a pathway in carrot[PMID 16666464] and in olive[PMID 7998981].
